A KEGG organism pathway
Organism: Desulfuromonas sp. DDH964 (Prokaryotes > Bacteria > Thermodesulfobacteriota > Desulfuromonas)
Derived from the reference map by orthology, which does not show that the pathway is active here.

Reaction sequence 1:
1. D-Glucose 1-phosphate => dTDP-glucose. dTTP + D-Glucose 1-phosphate <=> Diphosphate + dTDP-glucose (R02328, EC 2.7.7.24). Catalysed by glucose-1-phosphate thymidylyltransferase: DBW_2311, glmU (DBW_3549).
2. dTDP-glucose => dTDP-4-oxo-6-deoxy-D-glucose. dTDP-glucose <=> dTDP-4-oxo-6-deoxy-D-glucose + H2O (R06513, EC 4.2.1.46). Catalysed by dTDP-glucose 4,6-dehydratase: DBW_2313.
3. dTDP-4-oxo-6-deoxy-D-glucose <=> dTDP-4-dehydro-beta-L-rhamnose (R06514, EC 5.1.3.13). Catalysed by dTDP-4-dehydrorhamnose 3,5-epimerase: rmlC (DBW_2310).
4. dTDP-4-dehydro-beta-L-rhamnose => dTDP-L-rhamnose. dTDP-L-rhamnose + NADP+ <=> dTDP-4-dehydro-beta-L-rhamnose + NADPH + H+ (R02777, EC 1.1.1.133). Catalysed by dTDP-4-dehydrorhamnose reductase: DBW_2312.

Reaction sequence 2:
1. UDP-N-acetyl-alpha-D-glucosamine => UDP-2-acetamido-2,6-dideoxy-beta-L-arabino-hexos-4-ulose. UDP-N-acetyl-alpha-D-glucosamine <=> UDP-2-acetamido-2,6-dideoxy-beta-L-arabino-hexos-4-ulose + H2O (R09697, EC 4.2.1.115). Catalysed by UDP-N-acetylglucosamine 4,6-dehydratase: DBW_1514.
2. UDP-2-acetamido-2,6-dideoxy-beta-L-arabino-hexos-4-ulose <=> UDP-2-acetamido-2,6-dideoxy-beta-L-lyxo-4-hexulose (R12553, EC 1.1.1.367). Catalysed by UDP-2-acetamido-2,6-beta-L-arabino-hexul-4-ose reductase: DBW_1517.
3. UDP-2-acetamido-2,6-dideoxy-beta-L-lyxo-4-hexulose => UDP-2-acetamido-2,6-dideoxy-beta-L-talose. UDP-2-acetamido-2,6-dideoxy-beta-L-lyxo-4-hexulose + NADPH + H+ <=> UDP-2-acetamido-2,6-dideoxy-beta-L-talose + NADP+ (R12552, EC 1.1.1.367). Catalysed by UDP-2-acetamido-2,6-beta-L-arabino-hexul-4-ose reductase: DBW_1517.
4. UDP-2-acetamido-2,6-dideoxy-beta-L-talose <=> UDP-N-acetyl-beta-L-fucosamine (R10676, EC 5.1.3.28). Catalysed by UDP-N-acetyl-L-fucosamine synthase: DBW_1520.

Reaction sequence 3:
1. UDP-N-acetyl-alpha-D-glucosamine => UDP-N-acetyl-2-amino-2-deoxy-D-glucuronate. UDP-N-acetyl-alpha-D-glucosamine + 2 NAD+ + H2O <=> UDP-N-acetyl-2-amino-2-deoxy-D-glucuronate + 2 NADH + 2 H+ (R00421, EC 1.1.1.136). Catalysed by UDP-N-acetyl-D-glucosamine/UDP-N-acetyl-D-galactosamine dehydrogenase: DBW_2314.
2. UDP-N-acetyl-2-amino-2-deoxy-D-glucuronate <=> UDP-N-acetyl-D-galactosaminuronic acid (R08706, EC 5.1.3.45). Catalysed by UDP-N-acetylglucosamine/UDP-N-acetyl-alpha-D-glucosaminouronate 4-epimerase: DBW_2321.
3. From the substrate of step 1: UDP-N-acetyl-alpha-D-glucosamine <=> UDP-N-acetyl-D-galactosamine (R00418, EC 5.1.3.7). Catalysed by UDP-N-acetylglucosamine/UDP-N-acetyl-alpha-D-glucosaminouronate 4-epimerase: DBW_2321.
4. UDP-N-acetyl-D-galactosamine => UDP-N-acetyl-D-galactosaminuronic acid. UDP-N-acetyl-D-galactosamine + 2 NAD+ + H2O <=> UDP-N-acetyl-D-galactosaminuronic acid + 2 NADH + 2 H+ (R06894, EC 1.1.1.-). Catalysed by UDP-N-acetyl-D-glucosamine/UDP-N-acetyl-D-galactosamine dehydrogenase: DBW_2314.

Further reactions:
* UDP-glucose => UDP-glucuronate. UDP-glucose + H2O + 2 NAD+ <=> UDP-glucuronate + 2 NADH + 2 H+ (R00286, EC 1.1.1.22). Catalysed by UDPglucose 6-dehydrogenase: DBW_1501, DBW_2134.
* GDP-4-dehydro-6-deoxy-D-mannose => GDP-4-amino-4,6-dideoxy-alpha-D-mannose. GDP-4-amino-4,6-dideoxy-alpha-D-mannose + 2-Oxoglutarate <=> GDP-4-dehydro-6-deoxy-D-mannose + L-Glutamate (R10460, EC 2.6.1.102). Catalysed by perosamine synthetase: DBW_1491.
* D-Mannose 1-phosphate <=> GDP-mannose. GTP + D-Mannose 1-phosphate <=> Diphosphate + GDP-mannose (R00885, EC 2.7.7.13). Catalysed by mannose-1-phosphate guanylyltransferase / mannose-6-phosphate isomerase: DBW_0162.
* N-Acetyl-alpha-D-glucosamine 1-phosphate => UDP-N-acetyl-alpha-D-glucosamine. UTP + N-Acetyl-alpha-D-glucosamine 1-phosphate <=> Diphosphate + UDP-N-acetyl-alpha-D-glucosamine (R00416, EC 2.7.7.23). Catalysed by bifunctional UDP-N-acetylglucosamine pyrophosphorylase / glucosamine-1-phosphate N-acetyltransferase: DBW_0615.

Other genes on the map:
* DBW_2132: UDP-glucose/UDP-N-acetylglucosamine 4-epimerase [K01784; EC 5.1.3.2]
* DBW_1219: UDP-galacturonate 4-epimerase [K08679; EC 5.1.3.6]

Compounds on the reference map, across all species:
UDP-glucose; UDP-N-acetyl-alpha-D-glucosamine; UDP-alpha-D-galactose; D-Fructose 6-phosphate; GDP-mannose; D-Glucose 1-phosphate; CMP-N-acetylneuraminate; UDP-glucuronate; UDP-N-acetyl-D-galactosamine; N-Acetylneuraminate; D-Mannose 6-phosphate; GDP-L-fucose; CDP-glucose; UDP-D-galacturonate; D-Mannose 1-phosphate; N-Acetyl-D-mannosamine; dTDP-4-dehydro-beta-L-rhamnose; dTDP-glucose; UDP-N-acetyl-D-mannosamine; CDP-4-dehydro-6-deoxy-D-glucose; GDP-4-dehydro-6-deoxy-D-mannose; CDP-abequose; UDP-L-iduronate; GDP-6-deoxy-D-talose; GDP-6-deoxy-D-mannose; dTDP-6-deoxy-beta-L-talose; dTDP-L-rhamnose; CDP-3,6-dideoxy-D-glucose; CDP-3,6-dideoxy-D-mannose; UDP-alpha-D-galactofuranose; dTDP-4-amino-4,6-dideoxy-D-glucose; CDP-4-dehydro-3,6-dideoxy-D-glucose; dTDP-4-amino-4,6-dideoxy-D-galactose; N-Acetyl-alpha-D-glucosamine 1-phosphate; UDP-N-acetyl-2-amino-2-deoxy-D-glucuronate; UDP-2-acetamido-4-dehydro-2,6-dideoxyglucose; UDP-2-acetamido-4-amino-2,4,6-trideoxy-alpha-D-glucose; dTDP-4-acetamido-4,6-dideoxy-D-glucose; UDP-N-acetyl-D-mannosaminouronate; dTDP-D-fucose; dTDP-4-oxo-6-deoxy-D-glucose; dTDP-3-oxo-6-deoxy-D-glucose; dTDP-3-amino-3,6-dideoxy-D-glucose; UDP-N-acetyl-D-galactosaminuronic acid; CDP-4-dehydro-3,6-dideoxy-D-glucose epimer; CDP-ascarylose; UDP-2,3-diacetamido-2,3-dideoxy-alpha-D-glucuronate; UDP-2,3-diacetamido-2,3-dideoxy-alpha-D-mannuronate; UDP-2-acetamido-2,6-dideoxy-beta-L-arabino-hexos-4-ulose; dTDP-3-amino-3,6-dideoxy-alpha-D-galactopyranose; dTDP-3-dehydro-6-deoxy-alpha-D-galactopyranose; UDP-4-amino-4,6-dideoxy-N-acetyl-beta-L-altrosamine; UDP-2,4-bis(acetamido)-2,4,6-trideoxy-beta-L-altropyranose; 2,4-Bis(acetamido)-2,4,6-trideoxy-beta-L-altropyranose; Pseudaminic acid; CMP-pseudaminic acid; dTDP-3-acetamido-3,6-dideoxy-alpha-D-galactopyranose; UDP-2-acetamido-3-amino-2,3-dideoxy-alpha-D-glucuronate; UDP-2-acetamido-2-deoxy-alpha-D-ribo-hex-3-uluronate; dTDP-4-acetamido-4,6-dideoxy-alpha-D-galactose; GDP-4-dehydro-3,6-dideoxy-alpha-D-mannose; GDP-beta-L-colitose; GDP-4-amino-4,6-dideoxy-alpha-D-mannose; GDP-4-acetamido-4,6-dideoxy-alpha-D-mannose; dTDP-alpha-D-fucofuranose; UDP-2-acetamido-2,6-dideoxy-beta-L-talose; UDP-2-acetamido-2,6-dideoxy-beta-L-lyxo-4-hexulose; UDP-N-acetyl-beta-L-fucosamine; UDP-2-acetamido-2-deoxy-alpha-D-galacturonamide; UDP-2,3-dideoxy-2-acetamido-3-acetamidino-alpha-D-mannuronic acid; UDP-2-acetamido-4-(D-alanylamino)-2,4,6-trideoxy-alpha-D-glucopyranose; UDP-2-acetamido-4-(D-alanylamino)-2,4,6-trideoxy-alpha-D-mannopyranose; 2-Acetamido-4-(D-alanylamino)-2,4,6-trideoxy-D-mannopyranose; 5-N-Acetyl-7-N-(D-alanyl)-legionaminic acid; CMP-5-N-acetyl-7-N-(D-alanyl)-legionaminic acid; UDP-2,4-diacetamido-2,4,6-trideoxy-beta-L-idose; UDP-2,4-diacetamido-2,4,6-trideoxy-beta-L-gulose; 2,4-Diacetamido-2,4,6-trideoxy-beta-L-gulose; 5,7-Diacetamido-3,5,7,9-tetradeoxy-L-glycero-D-galacto-non-2-ulosonic acid; CMP-5,7-diacetamido-3,5,7,9-tetradeoxy-L-glycero-D-galacto-non-2-ulosonic acid; dTDP-3-acetamido-3,6-dideoxy-alpha-D-glucose; UDP-2-acetamido-2,6-dideoxy-beta-L-mannose; UDP-2-acetamido-2,6-dideoxy-beta-L-glucose; UDP-2-acetamido-2,6-dideoxy-alpha-D-galactose; UDP-2-acetamido-2,6-dideoxy-alpha-D-glucose; UDP-2,6-dideoxy-2-acetamidino-beta-L-galactose; UDP-4-amino-4,6-dideoxy-N-acetyl-beta-L-idosamine; GDP-N-formyl-alpha-D-perosamine; UDP-2-acetamido-4-amino-2,4,6-trideoxy-D-galactose; UDP-2-acetamido-2-deoxy-L-altruronic acid

This pathway is O-Antigen nucleotide sugar biosynthesis - Desulfuromonas sp. DDH964.
KEGG pathway deu00541
Class: Metabolism > Glycan biosynthesis and metabolism

The O-antigen is a repetitive glycan polymer with a repeat unit of two to six sugar residues, and comprises the outermost and immunogenic domain of the lipopolysaccharide (map00540). Most of the sugar residues are derived from nucleotide sugars and the genes for their biosynthesis seem to be well conserved among Gram-negative bacterial species. They include UDP-sugars synthesized from Glc-1P via UDP-Glc or from GlcNAc-1P via UDP-GlcNAc, GDP-sugars synthesized from Fru-6P via GDP-Man, and dTDP-sugars and CDP-sugars synthesized from Glc-1P via dTDP-Glc and CDP-Glc, respectively. CMP-sugars are also synthesized from UDP-GlcNAc. The O-antigen nucleotide sugar biosynthesis genes often form gene clusters with glycosyltransferase genes and other processing genes such as for translocation and polymerization.

Modules complete in this genome:
* CMP-KDO biosynthesis, ribulose-5P => CMP-KDO (M00063)
* dTDP-L-Rha biosynthesis, Glc-1P => dTDP-L-Rha (M00793)
* UDP-L-FucNAc biosynthesis, UDP-GlcNAc => UDP-L-FucNAc (M00923)
* UDP-GalNAcA biosynthesis, UDP-GlcNAc => UDP-GalNAcA (M01036)

Related pathways:
* Amino sugar and nucleotide sugar metabolism
